L-proline biosynthesis in Geodermatophilus siccatus

Class: Amino-acid biosynthesis. Proteins placed by automatic annotation (unreviewed entries).

Sub-pathway: L-glutamate 5-semialdehyde from L-glutamate
Step 1 of 2: glutamate 5-kinase (EC 2.7.2.11). Genes: proB (SAMN05660642_03095, A0A1G9VDF4)
  L-glutamate + ATP = L-glutamyl 5-phosphate + ADP [RHEA:14877]
Step 2 of 2: glutamate-5-semialdehyde dehydrogenase (EC 1.2.1.41). Genes: proA (SAMN05660642_03106, A0A1G9VEV2)
  L-glutamate 5-semialdehyde + phosphate + NADP(+) = L-glutamyl 5-phosphate + NADPH + H(+) [RHEA:19541]

Sub-pathway: L-proline from L-glutamate 5-semialdehyde
Step 1 of 1: pyrroline-5-carboxylate reductase (EC 1.5.1.2). Genes: proC (SAMN05660642_00657, A0A1G9LZY5)
  L-proline + NAD(+) = (S)-1-pyrroline-5-carboxylate + NADH + 2 H(+) [RHEA:14105]
  L-proline + NADP(+) = (S)-1-pyrroline-5-carboxylate + NADPH + 2 H(+) [RHEA:14109]

Not placed at a step:
Other members. Genes: SAMN05660642_00765 (A0A1G9MST5)
